Lipoprotein biosynthesis (signal peptide cleavage) in Pseudomonas oryzae

Class: Protein modification. Proteins placed by automatic annotation (unreviewed entries).

Other members. Genes: lspA (SAMN05216221_2721, A0A1H1VCC7)
